# O-Antigen repeat unit biosynthesis - Mycobacterium haemophilum
KEGG pathway mhad00542
Organism: Mycobacterium haemophilum (Prokaryotes > Bacteria > Actinomycetota > Mycobacterium)
Genes are placed on KEGG's reference pathway by orthology. The organism may not use every step.
Class: Metabolism > Glycan biosynthesis and metabolism

O-antigen is a repetitive glycan polymer synthesized as the most variable part in the lipopolysaccharide (LPS) biosynthesis (map00541). Structural diversity of O-antigen repeat units results from genetic diversity as summarized here for completely sequenced Escherichia coli genomes, many of which are for pathogenic strains.

Genes:
  B586_08130: UDP-phosphate alpha-N-acetylglucosaminyl 1-phosphate transferase [K02851; EC 2.7.8.33, 2.7.8.35]
